A KEGG organism pathway
Organism: Tenacibaculum platacis (Prokaryotes > Bacteria > Bacteroidota > Tenacibaculum)
Derived from the reference map by orthology, which does not show that the pathway is active here.
Only part of this genome's gene assignments is listed here.

[Reaction sequence 1]
Step 1: Acetyl-CoA <=> Acetyl phosphate. Acetyl-CoA + Orthophosphate <=> CoA + Acetyl phosphate (R00230, EC 2.3.1.8). Catalysed by phosphate acetyltransferase: pta (T19A05C_1488).
Step 2: Acetyl phosphate <=> Acetate. ATP + Acetate <=> ADP + Acetyl phosphate (R00315, EC 2.7.2.1). Catalysed by acetate kinase: ackA (T19A05C_1487).

[Further reactions]
  Taurine => 5-L-Glutamyl-taurine. (5-L-Glutamyl)-peptide + Taurine <=> Peptide + 5-L-Glutamyl-taurine (R01687, EC 2.3.2.2). Catalysed by gamma-glutamyltranspeptidase / glutathione hydrolase: ggt (T19A05C_0156).

Name of this pathway: Taurine and hypotaurine metabolism - Tenacibaculum platacis
KEGG pathway tplt00430
Class: Metabolism > Metabolism of other amino acids

[Modules complete in this genome]
  Phosphate acetyltransferase-acetate kinase pathway, acetyl-CoA => acetate (M00579)
